Organism: Nocardioides ganghwensis. Proteins placed by automatic annotation (unreviewed entries).

Member: molybdopterin molybdotransferase (EC 2.10.1.1). Genes: EUA07_13900 (A0A4Q2SAE8)
  adenylyl-molybdopterin + molybdate = Mo-molybdopterin + AMP + H(+) [RHEA:35047]
Member: GTP 3',8-cyclase (EC 4.1.99.22). Genes: moaA (EUA07_07465, A0A4Q2SGM1)
  GTP + AH2 + S-adenosyl-L-methionine = (8S)-3',8-cyclo-7,8-dihydroguanosine 5'-triphosphate + 5'-deoxyadenosine + L-methionine + A + H(+) [RHEA:49576]
Member: cyclic pyranopterin monophosphate synthase (EC 4.6.1.17). Genes: moaC (EUA07_13905, A0A4Q2SAD0)
  (8S)-3',8-cyclo-7,8-dihydroguanosine 5'-triphosphate = cyclic pyranopterin phosphate + diphosphate [RHEA:49580]
Other members. Genes: EUA07_13910 (A0A4Q2SDQ4)

Pathway: molybdopterin biosynthesis (cofactor biosynthesis) in Nocardioides ganghwensis.
